Carbohydrate-active enzymes of one genome, by CAZy family (locus or protein name [GenBank protein]).
Glycoside Hydrolases (GH) in 107 proteins; GlycosylTransferases (GT) in 52 proteins; Polysaccharide Lyases (PL) in 4 proteins; Carbohydrate Esterases (CE) in 9 proteins; Auxiliary Activitys (AA) in 1 proteins; Carbohydrate-Binding Modules (CBM) in 38 proteins

GH1 (1): HUT18_22145 [QKW08674.1]
GH2 (1): HUT18_29855 [QKW09997.1]
GH3 (3): HUT18_23360 [QKW08877.1]; HUT18_22940 [QKW08807.1]; HUT18_24995 [QKW11150.1]
GH4 (1): HUT18_08315 [QKW06404.1]
GH5 (2): HUT18_27390 [QKW09562.1]; HUT18_17365 [QKW07894.1]
GH6 (2): HUT18_10165 [QKW10769.1]; HUT18_25495 [QKW09237.1]
GH10 (1): HUT18_20280 [QKW08361.1]
GH13 (6): HUT18_00520 [QKW05062.1]; HUT18_25690 (TreS) [QKW09269.1]; HUT18_06600 [QKW06121.1]; HUT18_29460 (TreY) [QKW09925.1]; HUT18_25695 [QKW09270.1]; HUT18_00530 [QKW05063.1]
GH15 (2): HUT18_04395 [QKW05733.1]; HUT18_28320 [QKW09732.1]
GH16 (5): HUT18_03535 [QKW05582.1]; HUT18_32550 [QKW10445.1]; HUT18_16425 [QKW07732.1]; HUT18_26040 [QKW09330.1]; HUT18_15180 [QKW10906.1]
GH18 (4): HUT18_25260 (fragment) [QKW09192.1]; HUT18_11280 [QKW06885.1]; HUT18_13820 [QKW07309.1]; HUT18_01085 [QKW05161.1]
GH20 (4): HUT18_22725 [QKW11098.1]; HUT18_09800 [QKW06653.1]; HUT18_28460 [QKW09756.1]; HUT18_18500 [QKW08077.1]
GH20+CBM32 (1): HUT18_14480 [QKW10886.1]
GH23 (1): HUT18_18960 [QKW08146.1]
GH25 (4): HUT18_24740 [QKW09112.1]; HUT18_17620 [QKW07938.1]; HUT18_04740 [QKW05788.1]; HUT18_25785 [QKW09286.1]
GH27 (2): HUT18_25315 [QKW09202.1]; HUT18_22025 [QKW08654.1]
GH27+CBM51 (2): HUT18_25435 [QKW09225.1]; HUT18_31655 [QKW10288.1]
GH29 (2): HUT18_02060 [QKW05338.1]; HUT18_08540 [QKW06441.1]
GH30 (1): HUT18_26365 [QKW11178.1]
GH30+CBM13 (1): HUT18_28920 [QKW09836.1]
GH31 (1): HUT18_02480 [QKW05408.1]
GH31+CBM51 (1): HUT18_03890 [QKW05647.1]
GH33 (3): HUT18_31000 [QKW10175.1]; HUT18_06695 [QKW06137.1]; HUT18_08210 [QKW06384.1]
GH35 (3): HUT18_27525 [QKW09586.1]; HUT18_28925 [QKW09837.1]; HUT18_05510 [QKW05928.1]
GH36 (1): HUT18_31600 [QKW10278.1]
GH38 (1): HUT18_27380 [QKW09560.1]
GH43+CBM13 (1): HUT18_28915 [QKW09835.1]
GH46 (1): HUT18_29455 [QKW11237.1]
GH59+CBM13+CBM13 (1): HUT18_06900 [QKW06169.1]
GH64 (1): HUT18_11105 [QKW06856.1]
GH65 (1): HUT18_01015 [QKW05148.1]
GH77 (1): HUT18_08840 (MalQ) [QKW06492.1]
GH84 (2): HUT18_04520 [QKW05749.1]; HUT18_08850 [QKW06494.1]
GH85 (2): HUT18_27385 [QKW09561.1]; HUT18_24585 [QKW09085.1]
GH88 (1): HUT18_18570 [QKW08088.1]
GH89 (2): HUT18_16045 [QKW07666.1]; HUT18_15150 [QKW07518.1]
GH89+CBM108+CBM32 (1): HUT18_15245 [QKW07534.1]
GH89+CBM13 (1): HUT18_15285 [QKW07542.1]
GH92 (1): HUT18_29180 [QKW09879.1]
GH95 (1): HUT18_31590 [QKW10276.1]
GH95+CBM13 (2): HUT18_28825 [QKW09820.1]; HUT18_20520 [QKW08398.1]
GH101 (1): HUT18_05520 [QKW05930.1]
GH101+CBM35 (1): HUT18_15765 [QKW07619.1]
GH136 (1): HUT18_17395 [QKW07899.1]
GH154 (3): HUT18_15770 [QKW07620.1]; HUT18_28540 [QKW09771.1]; HUT18_32270 [QKW10394.1]
GH171 (1): HUT18_04030 [QKW05672.1]
GH176 (1): HUT18_08095 [QKW06366.1]
GH178 (1): HUT18_07295 [QKW06237.1]
GH183 (1): HUT18_17800 [QKW07966.1]
GH184 (1): HUT18_23885 [QKW08971.1]
GHnc (8): HUT18_29570 [QKW09945.1]; HUT18_07345 [QKW06244.1]; HUT18_28580 [QKW11213.1]; HUT18_23400 [QKW08884.1]; HUT18_30145 [QKW11250.1]; HUT18_14600 [QKW10892.1]; HUT18_04535 [QKW05751.1]; HUT18_05405 [QKW05913.1]
GHnc+CBM50 (2): HUT18_12040 [QKW07027.1]; HUT18_12035 [QKW07026.1]
GT1 (1): HUT18_29605 (MgT) [QKW09952.1]
GT2 (12): HUT18_14330 [QKW07387.1]; HUT18_28325 [QKW11207.1]; HUT18_18895 [QKW08136.1]; HUT18_18115 [QKW08013.1]; HUT18_25480 [QKW09234.1]; HUT18_11110 [QKW06857.1]; HUT18_28135 [QKW09699.1]; HUT18_02660 [QKW05439.1]; HUT18_22800 [QKW08783.1]; HUT18_28330 [QKW09733.1]; HUT18_30045 [QKW10030.1]; HUT18_01180 [QKW05176.1]
GT4 (18): HUT18_02610 [QKW05431.1]; HUT18_04405 [QKW05734.1]; HUT18_28355 (fragment) [QKW09738.1]; HUT18_07305 [QKW06239.1]; HUT18_28335 [QKW09734.1]; HUT18_02605 [QKW05430.1]; HUT18_03155 [QKW05527.1]; HUT18_19560 (MshA) [QKW08243.1]; HUT18_01660 [QKW05264.1]; HUT18_28170 [QKW09706.1]; HUT18_14580 [QKW07427.1]; HUT18_04280 [QKW05715.1]; HUT18_24100 [QKW09006.1]; HUT18_28340 [QKW09735.1]; HUT18_06950 [QKW06178.1]; HUT18_14555 [QKW07424.1]; HUT18_28210 [QKW09714.1]; HUT18_06135 [QKW06038.1]
GT4+GT4 (1): HUT18_11550 (fragment) [QKW06934.1]
GT20 (1): HUT18_19850 [QKW08290.1]
GT28 (1): HUT18_05855 (MurG) [QKW05993.1]
GT35 (1): HUT18_25700 (GlgP) [QKW09271.1]
GT39 (1): HUT18_12395 [QKW10816.1]
GT51 (4): HUT18_23435 [QKW08891.1]; HUT18_16895 [QKW07812.1]; HUT18_10405 [QKW06740.1]; HUT18_14235 [QKW07373.1]
GT81 (1): HUT18_19855 [QKW11027.1]
GT87 (1): HUT18_14250 [QKW10879.1]
GT87+GT87 (1): HUT18_07430 [QKW10705.1]
GT119 (4): HUT18_05860 (FtsW) [QKW10666.1]; HUT18_08605 (RodA) [QKW06454.1]; HUT18_16495 [QKW07744.1]; HUT18_24665 [QKW09098.1]
GT121 (2): HUT18_15930 [QKW07646.1]; HUT18_14565 [QKW10891.1]
GTnc (2): HUT18_31335 [QKW10234.1]; HUT18_11045 [QKW06847.1]
PL7 (1): alginate lyase (HUT18_23270) [QKW11110.1]
PL8 (2): HUT18_32555 [QKW10446.1]; HUT18_22130 [QKW08672.1]
PL12 (1): HUT18_28185 [QKW09709.1]
CE1 (1): HUT18_00195 [QKW05005.1]
CE4 (2): HUT18_28235 [QKW09719.1]; HUT18_20805 [QKW08447.1]
CE4+GT2 (1): HUT18_10740 [QKW06799.1]
CE7 (1): HUT18_31805 [QKW10312.1]
CE9 (1): HUT18_19805 (NagA) [QKW08281.1]
CE14 (3): HUT18_23845 (MshB) [QKW08964.1]; HUT18_16965 [QKW07825.1]; HUT18_23115 (McA) [QKW11107.1]
AA10 (1): HUT18_19915 [QKW08300.1]
CBM13 (6): HUT18_07865 [QKW06331.1]; HUT18_17785 [QKW07964.1]; HUT18_15220 [QKW10908.1]; HUT18_17170 [QKW07860.1]; HUT18_15140 [QKW07516.1]; HUT18_20415 [QKW08382.1]
CBM13+GH136 (1): HUT18_18495 [QKW08076.1]
CBM16+GH136 (1): HUT18_28525 [QKW09768.1]
CBM35 (1): HUT18_19795 [QKW08279.1]
CBM38+GH116 (1): HUT18_20550 [QKW08404.1]
CBM47+GH141 (1): HUT18_14485 [QKW07413.1]
CBM47+GH29 (3): HUT18_15215 [QKW07529.1]; HUT18_32515 [QKW10438.1]; HUT18_32520 [QKW10439.1]
CBM48+GH13 (3): HUT18_29425 (TreZ) [QKW09920.1]; HUT18_00535 (PulA) [QKW05064.1]; HUT18_29465 (GlgX) [QKW09926.1]
CBM50 (4): HUT18_25885 [QKW09303.1]; HUT18_11455 [QKW06915.1]; HUT18_31810 [QKW10313.1]; HUT18_31395 [QKW10246.1]
CBM50+GHnc (1): HUT18_32970 [QKW10519.1]
CBMnc (1): HUT18_25925 [QKW09309.1]

The entry described above is Streptomyces sp. NA04227.